Iron-sulfur cluster biosynthesis in Pseudomonas knackmussii B13

Class: Cofactor biosynthesis. Proteins placed by automatic annotation (unreviewed entries).

Member: cysteine desulfurase (EC 2.8.1.7). Genes: iscS (PKB_1038, A0A024HD48)
  (sulfur carrier)-H + L-cysteine = (sulfur carrier)-SH + L-alanine [RHEA:43892]
